A KEGG organism pathway
Organism: Candidatus Kuenenia stuttgartensis (Prokaryotes > Bacteria > Planctomycetota > Kuenenia)
The steps and any description are KEGG's general ones. This genome's genes are matched to them by orthology.
Only part of this genome's gene assignments is listed here.

[Interactions and regulation (reference wiring, genes placed by orthology)]
  Nitrogen is linked to ptsN_2/ptsN_3 (relation type not given).

[Genes]
  ptsN_2 (KSMBR1_0148): nitrogen PTS system EIIA component [K02806; EC 2.7.1.-]
  ptsN_3 (KSMBR1_1886): nitrogen PTS system EIIA component [K02806; EC 2.7.1.-]
  ptsI (KSMBR1_1887): strongly similar to phosphoenolpyruvate-protein phosphotransferase (phosphotransferase system, enzyme I) [K08483; EC 2.7.3.9]

The pathway described above: Phosphotransferase system (PTS) - Candidatus Kuenenia stuttgartensis
KEGG pathway kst02060
Class: Environmental Information Processing > Membrane transport
